Galactose metabolism in Viridothelium virens

Class: Carbohydrate metabolism. Proteins placed by automatic annotation (unreviewed entries).

Member: galactokinase (EC 2.7.1.6). Genes: EV356DRAFT_442678 (A0A6A6HH85)
  alpha-D-galactose + ATP = alpha-D-galactose 1-phosphate + ADP + H(+) [RHEA:13553]
Member: UDP-glucose--hexose-1-phosphate uridylyltransferase (EC 2.7.7.12). Genes: EV356DRAFT_497297 (A0A6A6HGE1)
  alpha-D-galactose 1-phosphate + UDP-alpha-D-glucose = alpha-D-glucose 1-phosphate + UDP-alpha-D-galactose [RHEA:13989]
Member: UDP-glucose 4-epimerase (EC 5.1.3.2). Genes: EV356DRAFT_504272 (A0A6A6HLB6)
  UDP-alpha-D-glucose = UDP-alpha-D-galactose [RHEA:22168]
